Organism: Sus scrofa

Ligands in cell-cell communication lists:
1. CCL17: listed by ConnectomeDB2025; inferred from the human pair; PMID 9169480
2. CCL2 (C-C motif chemokine 2): listed by ConnectomeDB2025; inferred from the human pair; PMID 16421945
3. CCL22: listed by ConnectomeDB2025; inferred from the human pair; PMID 9430724, 9743322, 9933589
4. CCL3L1: listed by ConnectomeDB2025; inferred from the human pair; PMID 8573157
5. CCL5 (C-C motif chemokine 5 (Fragment)): listed by ConnectomeDB2025; inferred from the human pair; PMID 12270118, 8573157
6. CKLF: listed by ConnectomeDB2025; inferred from the human pair; PMID 16137713

Receptor: CCR4